GMP biosynthesis in Spirosoma radiotolerans

Class: Purine metabolism. Proteins placed by automatic annotation (unreviewed entries).

Sub-pathway: GMP from XMP (L-Gln route)
Step 1 of 1: GMP synthase (glutamine-hydrolyzing) (EC 6.3.5.2). Genes: guaA (SD10_15055, A0A0E3ZWW5)
  XMP + L-glutamine + ATP + H2O = GMP + L-glutamate + AMP + diphosphate + 2 H(+) [RHEA:11680]
